Lysine metabolism in Geobacter uraniireducens Rf4
Subsystem of EMBL GEMs Geobacter uraniireducens Rf4, a genome-scale metabolic model of Geobacter uraniireducens Rf4. It holds 6 reactions and 4 genes.
The model file names no subsystems; reactions are grouped by the subsystem or pathway that their identifiers have in BiGG, VMH, KEGG or MetaCyc, so a group may be only a fragment of its pathway.

- L-Lysine + O2 => CO2 + H+ + H2O + 5-Aminopentanamide in the cytosol. Lysine oxygenase (EC 1.13.12.2), no gene assigned.
- H2O + 5-Aminopentanamide => 5-Aminopentanoate + Ammonia in the cytosol. APENTAMAH (EC 3.5.1.30), encoded by WP_011937152.1.
- 2-Oxoglutarate + 5-Aminopentanoate <=> L-Glutamate + 5-Oxopentanoate in the cytosol. 5-aminopentanoate:2-oxoglutarate aminotransferase (EC 2.6.1.48), encoded by WP_011937064.1.
- H2O + NAD+ + 5-Oxopentanoate => 2 H+ + NADH + Glutarate in the cytosol. Glutarate-semialdehyde:NAD+ oxidoreductase (EC 1.2.1.20), encoded by WP_011937057.1 or WP_011940476.1.
- ATP + CoA + Glutarate => ADP + Phosphate + Glutaryl-CoA in the cytosol. Glutaryl-CoA synthetase (EC 6.2.1.6), no gene assigned.
- FAD + H+ + Glutaryl-CoA => Crotonoyl-CoA + CO2 + FADH2 in the cytosol. Glutaryl-CoA dehydrogenase (citosol) (EC 1.3.99.7), no gene assigned.

Genes: WP_011937152.1, WP_011937064.1, WP_011937057.1, WP_011940476.1